Vesicle trafficking > endocytic trafficking > ESCRT-mediated sorting > ESCRT-I complex > component VPS23
Avicennia marina, MapMan bin assignment (PLAZA 5.0)

Identifier: 22.4.1.1.1
Parent bin: Vesicle trafficking > endocytic trafficking > ESCRT-mediated sorting > ESCRT-I complex

Genes assigned to this bin (2):
- MSTRG.8266
- MSTRG.273
